One subsystem of AGORA2 Coprococcus comes ERR1022382, a genome-scale metabolic model of Coprococcus comes ERR1022382, version 2.01: 4 reactions and 2 genes.

1. Aminobutyraldehyde Dehydrogenase, EC 1.2.1.-, 1.2.1.19, 1.2.1.3
   4-Aminobutanal + Water + Nicotinamide adenine dinucleotide → 4-Aminobutanoate + 2 proton + Nicotinamide adenine dinucleotide - reduced  (cytosol)
   Genes: ERR1022382.contigs.RAST.CDS.2763

2. 4-Aminobutyraldehyde:nad[c]+ oxidoreductase, EC 1.2.1.3
   4-Aminobutanal + Water + Nicotinamide adenine dinucleotide phosphate ⇌ 4-Aminobutanoate + 2 proton + Nicotinamide adenine dinucleotide phosphate - reduced  (cytosol)
   Genes: ERR1022382.contigs.RAST.CDS.2763

3. Aspartate 1-Decarboxylase, EC 4.1.1.11, 4.1.1.15
   L-aspartate + proton → beta-alanine + Carbon dioxide  (cytosol)
   Genes: ERR1022382.contigs.RAST.CDS.3196

4. Beta-Aminopropion Aldehyde:NAD+ Oxidoreductase
   beta-Aminopropion aldehyde + Water + Nicotinamide adenine dinucleotide → beta-alanine + 2 proton + Nicotinamide adenine dinucleotide - reduced  (cytosol)
   Genes: ERR1022382.contigs.RAST.CDS.2763

Subsystem: Beta-alanine metabolism